# Degradation of flavonoids - Thermoproteus uzoniensis
KEGG pathway tuz00946
Organism: Thermoproteus uzoniensis (Prokaryotes > Archaea > Thermoproteota > Thermoproteus)
Genes are placed on KEGG's reference pathway by orthology. The organism may not use every step.
Class: Metabolism > Biosynthesis of other secondary metabolites

Flavonoids are polyphenolic compounds with the C6-C3-C6 skeleton structure. Natural flavonoids, including their O-glycoside and C-glycoside forms, are synthesized as plant secondary metabolites and thus ubiquitously found in foods of plant origin. Because of the potential health benefits of dietary flavonoids, there has been much interest in characterizing the involvement of gut microbiome and identifying key metabolites and their interactions. For example, equol metabolized from soy products is known to have estrogenic activity.

Reactions:
Daidzin => Daidzein. Daidzin + H2O <=> Daidzein + beta-D-Glucose (R13051, EC 3.2.1.21). Catalysed by beta-glucosidase: TUZN_2005.
Genistin => Genistein. Genistin + H2O <=> Genistein + beta-D-Glucose (R13052, EC 3.2.1.21). Catalysed by beta-glucosidase: TUZN_2005.
Isoquercitrin => Quercetin. Isoquercitrin + H2O <=> Quercetin + beta-D-Glucose (R13065, EC 3.2.1.21). Catalysed by beta-glucosidase: TUZN_2005.
Naringenin 7-O-beta-D-glucoside => Naringenin. Naringenin 7-O-beta-D-glucoside + H2O <=> Naringenin + beta-D-Glucose (R13081, EC 3.2.1.21). Catalysed by beta-glucosidase: TUZN_2005.
